Organism: Desulfovibrio psychrotolerans. Proteins placed by automatic annotation (unreviewed entries).

Sub-pathway: ADP-L-glycero-beta-D-manno-heptose from D-glycero-beta-D-manno-heptose 7-phosphate
Step 4 of 4: ADP-glyceromanno-heptose 6-epimerase (EC 5.1.3.20). Genes: hldD (DSM19430T_25950, A0A7J0BXL5)
  ADP-D-glycero-beta-D-manno-heptose = ADP-L-glycero-beta-D-manno-heptose [RHEA:17577]

Pathway: ADP-L-glycero-beta-D-manno-heptose biosynthesis (nucleotide-sugar biosynthesis) in Desulfovibrio psychrotolerans.
